Secondary metabolism > betaines > glycinebetaine biosynthesis > betaine-aldehyde dehydrogenase
Arabidopsis thaliana, MapMan bin assignment (MapMan store resource 532)

Identifier: 9.3.1.2
Parent bin: Secondary metabolism > betaines > glycinebetaine biosynthesis

Genes assigned to this bin (2):
- ALDH10A8 (aldehyde dehydrogenase 10A8)
- ALDH10A9 (aldehyde dehydrogenase 10A9)
